Organism: Daucus carota
Source: MapMan bin assignment (PLAZA 5.0)

Genes assigned to this bin (2):
- DCAR_021923
- DCAR_010772

MapMan bin: Lipid metabolism > lipid degradation > fatty acid degradation > glyoxylate cycle > peroxisomal NAD-dependent malate dehydrogenase
Identifier: 5.7.3.6.5
Parent bin: Lipid metabolism > lipid degradation > fatty acid degradation > glyoxylate cycle
